Organism: Lotus japonicus
Source: MapMan bin assignment (MapMan store resource 543)

Scaffolding component Sec13 (2):
lotjagi1g1v0024900 lotjagi6g1v0154500

Scaffolding component Sec31 (2):
lotjagi3g1v0518800_lc lotjagi3g1v0547100

Sec23/24 cargo adaptor subcomplex (6):
lotjagi1g1v0750200, lotjagi3g1v0268900, lotjagi4g1v0368900, lotjagi5g1v0346900, lotjagi6g1v0038800, lotjagi6g1v0103600

MapMan bin: Vesicle trafficking > anterograde trafficking > Coat protein II (COPII) coatomer machinery > coat protein complex
Identifier: 22.1.1.1
Parent bin: Vesicle trafficking > anterograde trafficking > Coat protein II (COPII) coatomer machinery
Child terms with annotated genes: Vesicle trafficking > anterograde trafficking > Coat protein II (COPII) coatomer machinery > coat protein complex > scaffolding component Sec13 (2); Vesicle trafficking > anterograde trafficking > Coat protein II (COPII) coatomer machinery > coat protein complex > scaffolding component Sec31 (2); Vesicle trafficking > anterograde trafficking > Coat protein II (COPII) coatomer machinery > coat protein complex > Sec23/24 cargo adaptor subcomplex (6)
